Cysteine and methionine metabolism - Tepidimonas sp. HKU77
KEGG pathway tek00270
Organism: Tepidimonas sp. HKU77 (Prokaryotes > Bacteria > Betaproteobacteria > Tepidimonas)
Derived from the reference map by orthology, which does not show that the pathway is active here.
Only part of this genome's gene assignments is listed here.
Class: Metabolism > Amino acid metabolism

Methionine degradation (module M00035, partly present)
Step 1: L-Methionine => S-Adenosyl-L-methionine. Orthophosphate + Diphosphate + S-Adenosyl-L-methionine <=> ATP + L-Methionine + H2O (R00177, EC 2.5.1.6). Catalysed by S-adenosylmethionine synthetase: metK (ACPP3B_03620).
Step 2: S-Adenosyl-L-methionine => S-Adenosyl-L-homocysteine. Reaction R04858.
Step 3: S-Adenosyl-L-homocysteine => L-Homocysteine. S-Adenosyl-L-homocysteine + H2O <=> Adenosine + L-Homocysteine (R00192, EC 3.13.2.1). Catalysed by adenosylhomocysteinase: ahcY (ACPP3B_04065).
Step 4: L-Serine + L-Homocysteine => L-Cystathionine. Reaction R01290.

Further reactions
4-Phospho-L-aspartate => L-Aspartate 4-semialdehyde. L-Aspartate 4-semialdehyde + Orthophosphate + NADP+ <=> 4-Phospho-L-aspartate + NADPH + H+ (R02291, EC 1.2.1.11). Catalysed by aspartate-semialdehyde dehydrogenase: asd (ACPP3B_08815).
(S)-2-Aminobutanoate => gamma-L-Glutamyl-L-2-aminobutyrate. ATP + L-Glutamate + (S)-2-Aminobutanoate <=> ADP + Orthophosphate + gamma-L-Glutamyl-L-2-aminobutyrate (R10993, EC 6.3.2.2). Catalysed by glutamate---cysteine ligase: gshA (ACPP3B_07800).
O-Acetyl-L-serine => S-Sulfo-L-cysteine. O-Acetyl-L-serine + Thiosulfate <=> S-Sulfo-L-cysteine + Acetate (R03132, EC 2.5.1.144). Catalysed by S-sulfo-L-cysteine synthase (O-acetyl-L-serine-dependent): cysM (ACPP3B_09280).
